Photosynthesis > photophosphorylation > chlororespiration > NADH dehydrogenase-like (NDH) complex > electron donor-binding subcomplex E > component NdhV
Spirodela polyrhiza, MapMan bin assignment (MapMan store resource 545)

Identifier: 1.1.8.1.5.4
Parent bin: Photosynthesis > photophosphorylation > chlororespiration > NADH dehydrogenase-like (NDH) complex > electron donor-binding subcomplex E

Genes assigned to this bin (1):
- spipo5g0019900
